Toll and Imd signaling pathway - Suncus etruscus (white-toothed pygmy shrew)
KEGG pathway setr04624
Organism: Suncus etruscus (white-toothed pygmy shrew) (Eukaryotes > Animals > Mammals > Eulipotyphla)
Genes are placed on KEGG's reference pathway by orthology. The organism may not use every step.
Class: Organismal Systems > Immune system

Interactions and regulation (reference wiring, genes placed by orthology):
* Key: -> activation, -| inhibition, => induced expression, =| repressed expression, --- binding, -+- dissociation, ..> indirect effect, -/- lost interaction, ... state change.
* IRAK4 --- MYD88; IRAK1
* IRAK1 phosphorylates NFKBIA
* NFKBIA --- REL
* FBXW11/BTRC -> NFKBIA (ubiquitination)
* 126020877 [DUOX]/126020922 [DUOX] -> Hydrogen peroxide
* MAP3K4 -> MAP2K3 (phosphorylation)
* MAP2K3 -> MAPK14 group (MAPK14, MAPK13, MAPK11, MAPK12) (phosphorylation)
* MAPK14 group -> ATF2/126006901 [ATF2] (phosphorylation)
* UBE2D2 group (UBE2D2, UBE2D3, UBE2D1, 126009645 [UBE2D]) --- BIRC2/126016078 [BIRC2_3]
* BIRC2/126016078 [BIRC2_3] --- UBE2N
* BIRC2/126016078 [BIRC2_3] --- CASP8 (ubiquitination)
* CASP8 --- FADD
* MAP3K7 -> MAP2K7 (phosphorylation)
* MAP3K7 --- TAB2
* MAP2K7 -> MAPK9/MAPK10/MAPK8 (phosphorylation)
* IKBKB -> NFKB1 (phosphorylation)
* FAF1 -| NFKB1

Genes:
* PGLYRP4 (125997168): peptidoglycan recognition protein [K01446]
* PGLYRP3 (125997329): peptidoglycan recognition protein [K01446]
* PGLYRP1 (126028291): peptidoglycan recognition protein [K01446]
* PGLYRP2 (126030235): peptidoglycan recognition protein [K01446]
* FADD (126018803): FAS-associated death domain protein [K02373]
* NFKB1 (126027544): nuclear factor NF-kappa-B p105 subunit [K02580]
* FBXW11 (126012220): F-box/WD repeat-containing protein 11 isoform X1 [K03362]
* BTRC (126033833): F-box/WD repeat-containing protein 1A isoform X1 [K03362]
* CASP8 (126009008): caspase-8 [K04398; EC 3.4.22.61]
* TAB2 (126031061): TGF-beta-activated kinase 1 and MAP3K7-binding protein 2 isoform X1 [K04404]
* MAP3K7 (126006708): mitogen-activated protein kinase kinase kinase 7 isoform X1 [K04427; EC 2.7.11.25]
* MAP3K4 (125996544): mitogen-activated protein kinase kinase kinase 4 isoform X1 [K04428; EC 2.7.11.25]
* MAP2K7 (126031156): dual specificity mitogen-activated protein kinase kinase 7 isoform X1 [K04431; EC 2.7.12.2]
* MAP2K3 (126013729): dual specificity mitogen-activated protein kinase kinase 3 [K04432; EC 2.7.12.2]
* MAPK9 (126015663): mitogen-activated protein kinase 9 isoform X1 [K04440; EC 2.7.11.24]
* MAPK10 (126032054): mitogen-activated protein kinase 10 isoform X1 [K04440; EC 2.7.11.24]
* MAPK8 (126033690): mitogen-activated protein kinase 8 isoform X1 [K04440; EC 2.7.11.24]
* MAPK14 (125996324): mitogen-activated protein kinase 14 isoform X1 [K04441; EC 2.7.11.24]
* MAPK13 (125996366): mitogen-activated protein kinase 13 [K04441; EC 2.7.11.24]
* MAPK11 (126006273): mitogen-activated protein kinase 11 [K04441; EC 2.7.11.24]
* MAPK12 (126006370): mitogen-activated protein kinase 12 [K04441; EC 2.7.11.24]
* JUN (126010979): transcription factor Jun [K04448]
* 126006901: cyclic AMP-dependent transcription factor ATF-2 [K04450]
* ATF2 (126009077): cyclic AMP-dependent transcription factor ATF-2 isoform X1 [K04450]
* MYD88 (125998189): myeloid differentiation primary response protein MyD88 [K04729]
* IRAK1 (125999355): interleukin-1 receptor-associated kinase 1 [K04730; EC 2.7.11.1]
* IRAK4 (126022862): interleukin-1 receptor-associated kinase 4 [K04733; EC 2.7.11.1]
* NFKBIA (125998702): NF-kappa-B inhibitor alpha [K04734]
* 126009645: ubiquitin-conjugating enzyme E2 D3-like [K06689; EC 2.3.2.23]
* UBE2D2 (126027057): ubiquitin-conjugating enzyme E2 D2 [K06689; EC 2.3.2.23]
* UBE2D3 (126027547): ubiquitin-conjugating enzyme E2 D3 [K06689; EC 2.3.2.23]
* UBE2D1 (126033554): ubiquitin-conjugating enzyme E2 D1 [K06689; EC 2.3.2.23]
* IKBKB (126006407): inhibitor of nuclear factor kappa-B kinase subunit beta isoform X1 [K07209; EC 2.7.11.10]
* REL (126024364): proto-oncogene c-Rel [K09254]
* ANK2 (126027576): ankyrin-2 [K09255]
* UBE2N (126021962): ubiquitin-conjugating enzyme E2 N [K10580; EC 2.3.2.23]
* 126020877: dual oxidase 2-like isoform X1 [K13411; EC 1.6.3.1, 1.11.1.-]
* 126020922: dual oxidase 1 [K13411; EC 1.6.3.1, 1.11.1.-]
* BIRC2 (126016039): baculoviral IAP repeat-containing protein 2 [K16060]
* 126016078: baculoviral IAP repeat-containing protein 2/3 [K16060]
* FAF1 (126011063): FAS-associated factor 1 [K20703]
